Organism: Glycine max
Source: MapMan bin assignment (PLAZA 5.0)

Component NDUFA1 (2):
LOC100500566, LOC100816948

Component NDUFA13 (2):
Glyma.20G079400 LOC100789133

Component NDUFA2 (4):
- Glyma.02G198800
- Glyma.06G272300
- LOC100306515 (putative NADH-ubiquinone oxidoreductase B8 subunit)
- LOC100499948 (uncharacterized LOC100499948)

Component NDUFA3 (2):
- LOC100795854 (uncharacterized LOC100795854)
- LOC100785256 (uncharacterized LOC100785256)

Component NDUFA5 (1):
LOC100526984

Component NDUFA6 (3):
LOC100499925, LOC100791392, LOC100814371

Component NDUFA7 (2):
LOC100803217, LOC100813454

Component NDUFA8 (2):
LOC100527561, LOC100527451

Component NDUFA9 (1):
LOC100796585

Component NDUFA12 (2):
LOC100500489 LOC100500270

MapMan bin: Cellular respiration > oxidative phosphorylation > NADH dehydrogenase complex > non-core modules > alpha subcomplex
Identifier: 2.4.1.4.1
Parent bin: Cellular respiration > oxidative phosphorylation > NADH dehydrogenase complex > non-core modules
Child terms with annotated genes: Cellular respiration > oxidative phosphorylation > NADH dehydrogenase complex > non-core modules > alpha subcomplex > component NDUFA1 (2); Cellular respiration > oxidative phosphorylation > NADH dehydrogenase complex > non-core modules > alpha subcomplex > component NDUFA13 (2); Cellular respiration > oxidative phosphorylation > NADH dehydrogenase complex > non-core modules > alpha subcomplex > component NDUFA2 (4); Cellular respiration > oxidative phosphorylation > NADH dehydrogenase complex > non-core modules > alpha subcomplex > component NDUFA3 (2); Cellular respiration > oxidative phosphorylation > NADH dehydrogenase complex > non-core modules > alpha subcomplex > component NDUFA5 (1); Cellular respiration > oxidative phosphorylation > NADH dehydrogenase complex > non-core modules > alpha subcomplex > component NDUFA6 (3); Cellular respiration > oxidative phosphorylation > NADH dehydrogenase complex > non-core modules > alpha subcomplex > component NDUFA7 (2); Cellular respiration > oxidative phosphorylation > NADH dehydrogenase complex > non-core modules > alpha subcomplex > component NDUFA8 (2); Cellular respiration > oxidative phosphorylation > NADH dehydrogenase complex > non-core modules > alpha subcomplex > component NDUFA9 (1); Cellular respiration > oxidative phosphorylation > NADH dehydrogenase complex > non-core modules > alpha subcomplex > component NDUFA12 (2)
